# Protein biosynthesis > translation initiation > eIF2A-eIF5B initiator tRNA carrier complex > component eIF2A

Organism: Helianthus annuus
Source: MapMan bin assignment (PLAZA 5.0)

Genes assigned to this bin (1):
- HanXRQChr15g0483441

Identifier: 17.4.3.1
Parent bin: Protein biosynthesis > translation initiation > eIF2A-eIF5B initiator tRNA carrier complex
